A KEGG organism pathway
Organism: Alicyclobacillus acidoterrestris (Prokaryotes > Bacteria > Bacilli > Alicyclobacillus)
Projected from a reference pathway through KEGG orthologs, so not all of it need apply to this organism.

Reaction sequence 1
(1) D-Glyceraldehyde 3-phosphate + Pyruvate <=> 1-Deoxy-D-xylulose 5-phosphate. Pyruvate + D-Glyceraldehyde 3-phosphate <=> 1-Deoxy-D-xylulose 5-phosphate + CO2 (R05636, EC 2.2.1.7). Catalysed by 1-deoxy-D-xylulose-5-phosphate synthase: dxs (K1I37_18780), dxs (K1I37_12215).
(2) 1-Deoxy-D-xylulose 5-phosphate => 2-C-Methyl-D-erythritol 4-phosphate. 2-C-Methyl-D-erythritol 4-phosphate + NADP+ <=> 1-Deoxy-D-xylulose 5-phosphate + NADPH + H+ (R05688, EC 1.1.1.267). Catalysed by 1-deoxy-D-xylulose-5-phosphate reductoisomerase: K1I37_10240.
(3) 2-C-Methyl-D-erythritol 4-phosphate => 4-(Cytidine 5'-diphospho)-2-C-methyl-D-erythritol. 2-C-Methyl-D-erythritol 4-phosphate + CTP <=> 4-(Cytidine 5'-diphospho)-2-C-methyl-D-erythritol + Diphosphate (R05633, EC 2.7.7.60). Catalysed by 2-C-methyl-D-erythritol 4-phosphate cytidylyltransferase: K1I37_01560.
(4) 4-(Cytidine 5'-diphospho)-2-C-methyl-D-erythritol => 2-Phospho-4-(cytidine 5'-diphospho)-2-C-methyl-D-erythritol. 4-(Cytidine 5'-diphospho)-2-C-methyl-D-erythritol + ATP <=> 2-Phospho-4-(cytidine 5'-diphospho)-2-C-methyl-D-erythritol + ADP (R05634, EC 2.7.1.148). Catalysed by 4-diphosphocytidyl-2-C-methyl-D-erythritol kinase: ispE (K1I37_01320).
(5) 2-Phospho-4-(cytidine 5'-diphospho)-2-C-methyl-D-erythritol => 2-C-Methyl-D-erythritol 2,4-cyclodiphosphate. 2-Phospho-4-(cytidine 5'-diphospho)-2-C-methyl-D-erythritol <=> 2-C-Methyl-D-erythritol 2,4-cyclodiphosphate + CMP (R05637, EC 4.6.1.12). Catalysed by 2-C-methyl-D-erythritol 2,4-cyclodiphosphate synthase: ispF (K1I37_01565).
(6) 2-C-Methyl-D-erythritol 2,4-cyclodiphosphate => 1-Hydroxy-2-methyl-2-butenyl 4-diphosphate. 2-C-Methyl-D-erythritol 2,4-cyclodiphosphate + 2 Reduced ferredoxin <=> 1-Hydroxy-2-methyl-2-butenyl 4-diphosphate + H2O + 2 Oxidized ferredoxin (R08689, EC 1.17.7.1). Catalysed by (E)-4-hydroxy-3-methylbut-2-enyl-diphosphate synthase: ispG (K1I37_07195). Alternatively: 1-Hydroxy-2-methyl-2-butenyl 4-diphosphate + H2O + Oxidized flavodoxin <=> 2-C-Methyl-D-erythritol 2,4-cyclodiphosphate + Reduced flavodoxin (R10859, EC 1.17.7.3). Catalysed by (E)-4-hydroxy-3-methylbut-2-enyl-diphosphate synthase: ispG.
(7) 1-Hydroxy-2-methyl-2-butenyl 4-diphosphate => Isopentenyl diphosphate. 1-Hydroxy-2-methyl-2-butenyl 4-diphosphate + 2 Reduced ferredoxin + 2 H+ <=> Isopentenyl diphosphate + 2 Oxidized ferredoxin + H2O (R05884, EC 1.17.7.4). Catalysed by 4-hydroxy-3-methylbut-2-en-1-yl diphosphate reductase: K1I37_07810.
(8) Isopentenyl diphosphate <=> Dimethylallyl diphosphate (R01123, EC 5.3.3.2). Catalysed by isopentenyl-diphosphate Delta-isomerase: fni (K1I37_18775).

Reaction sequence 2
(1) Dimethylallyl diphosphate + Isopentenyl diphosphate => Geranyl diphosphate. Dimethylallyl diphosphate + Isopentenyl diphosphate <=> Diphosphate + Geranyl diphosphate (R01658, EC 2.5.1.1). Catalysed by geranylgeranyl diphosphate synthase, type II: K1I37_12225.
(2) Geranyl diphosphate + Isopentenyl diphosphate => trans,trans-Farnesyl diphosphate. Geranyl diphosphate + Isopentenyl diphosphate <=> Diphosphate + trans,trans-Farnesyl diphosphate (R02003, EC 2.5.1.10). Catalysed by geranylgeranyl diphosphate synthase, type II: K1I37_12225.
(3) trans,trans-Farnesyl diphosphate + Isopentenyl diphosphate => Geranylgeranyl diphosphate. trans,trans-Farnesyl diphosphate + Isopentenyl diphosphate <=> Diphosphate + Geranylgeranyl diphosphate (R02061, EC 2.5.1.29). Catalysed by geranylgeranyl diphosphate synthase, type II: K1I37_12225.

Further reactions
  Acetyl-CoA <=> Acetoacetyl-CoA. 2 Acetyl-CoA <=> CoA + Acetoacetyl-CoA (R00238, EC 2.3.1.9). Catalysed by acetyl-CoA C-acetyltransferase: K1I37_17565, K1I37_17455.
  trans-Anhydromevalonate 5-phosphate => Isopentenyl phosphate. trans-Anhydromevalonate 5-phosphate <=> Isopentenyl phosphate + CO2 (R12895, EC 4.1.1.126). Catalysed by flavin prenyltransferase: K1I37_18800, K1I37_08800.
  1-Hydroxy-2-methyl-2-butenyl 4-diphosphate => Dimethylallyl diphosphate. Dimethylallyl diphosphate + 2 Oxidized ferredoxin + H2O <=> 1-Hydroxy-2-methyl-2-butenyl 4-diphosphate + 2 Reduced ferredoxin + 2 H+ (R08210, EC 1.17.7.4). Catalysed by 4-hydroxy-3-methylbut-2-en-1-yl diphosphate reductase: K1I37_07810.
  trans,trans-Farnesyl diphosphate => di-trans,poly-cis-Undecaprenyl diphosphate. trans,trans-Farnesyl diphosphate + 8 Isopentenyl diphosphate <=> di-trans,poly-cis-Undecaprenyl diphosphate + 8 Diphosphate (R06447, EC 2.5.1.31). Catalysed by undecaprenyl diphosphate synthase: K1I37_10230.
  trans,trans-Farnesyl diphosphate => all-trans-Heptaprenyl diphosphate. trans,trans-Farnesyl diphosphate + 4 Isopentenyl diphosphate <=> all-trans-Heptaprenyl diphosphate + 4 Diphosphate (R09247, EC 2.5.1.30). Catalysed by heptaprenyl diphosphate synthase component 1: K1I37_11760; heptaprenyl diphosphate synthase component 2: K1I37_11750.

The pathway described above: Terpenoid backbone biosynthesis - Alicyclobacillus acidoterrestris
KEGG pathway aaco00900
Class: Metabolism > Metabolism of terpenoids and polyketides

Terpenoids, also known as isoprenoids, are a large class of natural products consisting of isoprene (C5) units. There are two biosynthetic pathways, the mevalonate pathway and the non-mevalonate pathway or the MEP/DOXP pathway, for the terpenoid building blocks: isopentenyl diphosphate (IPP) and dimethylallyl diphosphate (DMAPP). The action of prenyltransferases then generates higher-order building blocks: geranyl diphosphate (GPP), farsenyl diphosphate (FPP), and geranylgeranyl diphosphate (GGPP), which are the precursors of monoterpenoids (C10), sesquiterpenoids (C15), and diterpenoids (C20), respectively. Condensation of these building blocks gives rise to the precursors of sterols (C30) and carotenoids (C40). The MEP/DOXP pathway is absent in higher animals and fungi, but in green plants the MEP/DOXP and mevalonate pathways co-exist in separate cellular compartments. The MEP/DOXP pathway, operating in the plastids, is responsible for the formation of essential oil monoterpenes and linalyl acetate, some sesquiterpenes, diterpenes, and carotenoids and phytol. The mevalonate pathway, operating in the cytosol, gives rise to triterpenes, sterols, and most sesquiterpenes.

Modules complete in this genome
  C10-C20 isoprenoid biosynthesis, bacteria (M00364)
  C5 isoprenoid biosynthesis, non-mevalonate pathway (M00096)
